# Thiamine metabolism - Corynebacterium suranareeae
KEGG pathway csur00730
Organism: Corynebacterium suranareeae (Prokaryotes > Bacteria > Actinomycetota > Corynebacterium)
Projected from a reference pathway through KEGG orthologs, so not all of it need apply to this organism.
Class: Metabolism > Metabolism of cofactors and vitamins

Thiamine salvage pathway, HMP/HET => TMP (module M00899, complete in this genome)
1) 5-(2-Hydroxyethyl)-4-methylthiazole => 4-Methyl-5-(2-phosphooxyethyl)thiazole. ATP + 5-(2-Hydroxyethyl)-4-methylthiazole <=> ADP + 4-Methyl-5-(2-phosphooxyethyl)thiazole (R04448, EC 2.7.1.50). Catalysed by hydroxyethylthiazole kinase: thiM (N24_1555).
2) New starting compound: 4-Amino-5-hydroxymethyl-2-methylpyrimidine => 4-Amino-2-methyl-5-(phosphooxymethyl)pyrimidine. ATP + 4-Amino-5-hydroxymethyl-2-methylpyrimidine <=> ADP + 4-Amino-2-methyl-5-(phosphooxymethyl)pyrimidine (R03471, EC 2.7.1.49). Catalysed by hydroxymethylpyrimidine kinase / phosphomethylpyrimidine kinase / thiamine-phosphate diphosphorylase: N24_1554.
3) 4-Amino-2-methyl-5-(phosphooxymethyl)pyrimidine => 4-Amino-5-hydroxymethyl-2-methylpyrimidine diphosphate. ATP + 4-Amino-2-methyl-5-(phosphooxymethyl)pyrimidine <=> ADP + 4-Amino-5-hydroxymethyl-2-methylpyrimidine diphosphate (R04509, EC 2.7.4.7). Catalysed by hydroxymethylpyrimidine kinase / phosphomethylpyrimidine kinase / thiamine-phosphate diphosphorylase: N24_1554.
4) 4-Amino-5-hydroxymethyl-2-methylpyrimidine diphosphate + 4-Methyl-5-(2-phosphooxyethyl)thiazole => Thiamin monophosphate. 4-Amino-5-hydroxymethyl-2-methylpyrimidine diphosphate + 4-Methyl-5-(2-phosphooxyethyl)thiazole <=> Diphosphate + Thiamin monophosphate (R03223, EC 2.5.1.3). Catalysed by thiamine-phosphate pyrophosphorylase: thiE (N24_2110); hydroxymethylpyrimidine kinase / phosphomethylpyrimidine kinase / thiamine-phosphate diphosphorylase: N24_1554.

Further reactions
1-Deoxy-D-xylulose 5-phosphate + Iminoglycine + Thiocarboxy-[sulfur-carrier protein] => 2-[(2R,5Z)-2-Carboxy-4-methylthiazol-5(2H)-ylidene]ethyl phosphate. 1-Deoxy-D-xylulose 5-phosphate + Iminoglycine + Thiocarboxy-[sulfur-carrier protein] <=> 2-[(2R,5Z)-2-Carboxy-4-methylthiazol-5(2H)-ylidene]ethyl phosphate + Sulfur-carrier protein + 2 H2O (R10247, EC 2.8.1.10). Catalysed by thiazole synthase: thiG (N24_2113).
4-Amino-5-hydroxymethyl-2-methylpyrimidine diphosphate + 2-(2-Carboxy-4-methylthiazol-5-yl)ethyl phosphate => Thiamin monophosphate. 4-Amino-5-hydroxymethyl-2-methylpyrimidine diphosphate + 2-(2-Carboxy-4-methylthiazol-5-yl)ethyl phosphate <=> Thiamin monophosphate + Diphosphate + CO2 (R10712, EC 2.5.1.3). Catalysed by thiamine-phosphate pyrophosphorylase: thiE; hydroxymethylpyrimidine kinase / phosphomethylpyrimidine kinase / thiamine-phosphate diphosphorylase: N24_1554.
Thiamin monophosphate => Thiamin diphosphate. ATP + Thiamin monophosphate <=> ADP + Thiamin diphosphate (R00617, EC 2.7.4.16). Catalysed by thiamine-monophosphate kinase: N24_1427.
Glycine => Iminoglycine. Glycine + Oxygen <=> Iminoglycine + Hydrogen peroxide (R07463, EC 1.4.3.19). Catalysed by glycine oxidase: thiO (N24_2111).
Thiamin monophosphate => Thiamine. Thiamin monophosphate + H2O <=> Thiamine + Orthophosphate (R02135, EC 3.1.3.1, 3.1.3.100). Catalysed by alkaline phosphatase: N24_2533; ribosome biogenesis GTPase / thiamine phosphate phosphatase: N24_0886.
Thiamin diphosphate => Thiamin monophosphate. Thiamin diphosphate + H2O <=> Thiamin monophosphate + Orthophosphate (R00615, EC 3.6.1.-). Catalysed by ribosome biogenesis GTPase / thiamine phosphate phosphatase: N24_0886.
Thiamin diphosphate => Thiamin triphosphate. Thiamin diphosphate + ADP <=> Thiamin triphosphate + AMP (R11319, EC 2.7.4.3). Catalysed by adenylate kinase: adk (N24_0695).
D-Glyceraldehyde 3-phosphate + Pyruvate => 1-Deoxy-D-xylulose 5-phosphate. Pyruvate + D-Glyceraldehyde 3-phosphate <=> 1-Deoxy-D-xylulose 5-phosphate + CO2 (R05636, EC 2.2.1.7). Catalysed by 1-deoxy-D-xylulose-5-phosphate synthase: dxs (N24_1974).
[Enzyme]-cysteine + L-Cysteine => [Enzyme]-S-sulfanylcysteine. [Enzyme]-cysteine + L-Cysteine <=> [Enzyme]-S-sulfanylcysteine + L-Alanine (R07460, EC 2.8.1.7). Catalysed by cysteine desulfurase: iscS (N24_1186), N24_1353.

Modules complete in this genome
Thiamine salvage pathway, HMP/HET => TMP (M00899)
